EMBL GEMs Aureimonas jatrophae L7 484 KACC 16230 DSM 25025: Membrane Metabolism
Organism: Aureimonas jatrophae L7 484 KACC 16230 DSM 25025
10 reactions and 1 gene.
The model file names no subsystems; reactions are grouped by the subsystem or pathway that their identifiers have in BiGG, VMH, KEGG or MetaCyc, so a group may be only a fragment of its pathway.

1. FASm220
   3 H+ + (S)-Methylmalonyl-CoA + 2 NADPH + Arachidic acid → CO2 + CoA + H2O + 2 NADP+ + Methyl behenic acid  (cytosol)
   Genes: WP_090669701.1

2. FASm240
   3 H+ + (S)-Methylmalonyl-CoA + 2 NADPH + Methyl behenic acid → CO2 + CoA + H2O + 2 NADP+ + Dimethyl lignoceric acid  (cytosol)
   Genes: WP_090669701.1

3. FASm260
   3 H+ + (S)-Methylmalonyl-CoA + 2 NADPH + Dimethyl lignoceric acid → CO2 + CoA + H2O + 2 NADP+ + Tri-methyl hexacosanoate  (cytosol)
   Genes: WP_090669701.1

4. FASm280
   3 H+ + (S)-Methylmalonyl-CoA + 2 NADPH + Tri-methyl hexacosanoate → CO2 + CoA + H2O + 2 NADP+ + Tetra-methyl octacosanoate  (cytosol)
   Genes: WP_090669701.1

5. PDIMAS
   2 H+ + 2 Tetra-methyl octacosanoate + Phthiocerol A → 2 H2O + Phthiocerol dimycocerosate A (Mtb)  (cytosol)

6. GGLUCT2
   5 L Glutamyl L alanine → L-Alanine + 5-Oxoproline  (cytosol)

7. PREPTHS
   14 H+ + 2 Malonyl-CoA + 2 (S)-Methylmalonyl-CoA + 10 NADPH + Eicosanoyl-ACP (n-C20:0) → 2 CO2 + 4 CoA + 5 H2O + 10 NADP+ + Phthiocerol precursor bound ACP  (cytosol)

8. PREPHACPH
   H2O + Phthiocerol precursor bound ACP → Acyl carrier protein + H+ + Phthiocerol precursor  (cytosol)

9. PHTHDLS
   H+ + Phthiocerol precursor → CO2 + Phthiodolone  (cytosol)

10. PHTHS
   S-Adenosyl-L-methionine + NADPH + Phthiodolone → S-Adenosyl-L-homocysteine + NADP+ + Phthiocerol A  (cytosol)